Protoheme biosynthesis in Pseudomonas syringae

Class: Porphyrin-containing compound metabolism. Proteins placed by automatic annotation (unreviewed entries).

Sub-pathway: protoheme from protoporphyrin-IX
Step 1 of 1: protoporphyrin ferrochelatase (EC 4.98.1.1); coproporphyrin ferrochelatase (EC 4.99.1.9). Genes: hemH (IV01_02450, A0A085VQG9)
  heme b + 2 H(+) = protoporphyrin IX + Fe(2+) [RHEA:22584]
  Fe-coproporphyrin III + 2 H(+) = coproporphyrin III + Fe(2+) [RHEA:49572]

Not placed at a step:
Other members. Genes: IV01_08715 (A0A085VM99)
